MapMan bin: not assigned > no ontology > speckle-type POZ protein-related
Species: Physcomitrium patens
Database: MapMan bin assignment (MapMan 3, cosmoss V1.6)
Identifier: 35.1.16
Parent bin: not assigned > no ontology

Genes assigned to this bin (5):
Pp1s148_71V6.1, Pp1s205_22V6.1, Pp1s349_1V6.1, Pp1s326_30V6.1, Pp1s23_33V6.1
